# Galactose metabolism - Cereibacter azotoformans
KEGG pathway cazt00052
Organism: Cereibacter azotoformans (Prokaryotes > Bacteria > Alphaproteobacteria > Cereibacter)
Genes are placed on KEGG's reference pathway by orthology. The organism may not use every step.
Class: Metabolism > Carbohydrate metabolism

Galactose degradation, Leloir pathway, galactose => alpha-D-glucose-1P (module M00632, partly present):
1) D-Galactose <=> alpha-D-Galactose (R10619, EC 5.1.3.3). Catalysed by aldose 1-epimerase: LV780_15765.
2) alpha-D-Galactose => alpha-D-Galactose 1-phosphate. Reaction R01092. No gene is listed for this step.
3) alpha-D-Galactose 1-phosphate + UDP-glucose <=> UDP-alpha-D-galactose + D-Glucose 1-phosphate. Reaction R00955. No gene is listed for this step.
4) UDP-alpha-D-galactose <=> UDP-glucose. UDP-glucose <=> UDP-alpha-D-galactose (R00291, EC 5.1.3.2). Catalysed by UDP-glucose 4-epimerase: galE (LV780_02605), LV780_18525, galE (LV780_19675).

Further reactions:
* 2-Dehydro-3-deoxy-D-galactonate => 2-Dehydro-3-deoxy-6-phospho-D-galactonate. ATP + 2-Dehydro-3-deoxy-D-galactonate <=> ADP + 2-Dehydro-3-deoxy-6-phospho-D-galactonate (R03387, EC 2.7.1.58). Catalysed by 2-dehydro-3-deoxygalactonokinase: LV780_00135.
* 2-Dehydro-3-deoxy-6-phospho-D-galactonate => D-Glyceraldehyde 3-phosphate. 2-Dehydro-3-deoxy-6-phospho-D-galactonate <=> Pyruvate + D-Glyceraldehyde 3-phosphate (R01064, EC 4.1.2.21). Catalysed by 2-dehydro-3-deoxyphosphogalactonate aldolase: LV780_19320.
* D-Tagatose <=> D-Tagatose 6-phosphate. ATP + D-Tagatose <=> ADP + D-Tagatose 6-phosphate (R02927, EC 2.7.1.101). Catalysed by tagatose kinase: LV780_17825.
* D-Tagatose 6-phosphate <=> D-Tagatose 1,6-bisphosphate. D-Tagatose 6-phosphate + ATP <=> D-Tagatose 1,6-bisphosphate + ADP (R03236, EC 2.7.1.11). Catalysed by 6-phosphofructokinase 2: LV780_07215.
* D-Tagatose 6-phosphate <=> D-Tagatose 1,6-bisphosphate. CTP + D-Tagatose 6-phosphate <=> CDP + D-Tagatose 1,6-bisphosphate (R03237, EC 2.7.1.11). Catalysed by 6-phosphofructokinase 2: LV780_07215.
* D-Tagatose 6-phosphate <=> D-Tagatose 1,6-bisphosphate. UTP + D-Tagatose 6-phosphate <=> UDP + D-Tagatose 1,6-bisphosphate (R03238, EC 2.7.1.11). Catalysed by 6-phosphofructokinase 2: LV780_07215.
* D-Tagatose 6-phosphate <=> D-Tagatose 1,6-bisphosphate. ITP + D-Tagatose 6-phosphate <=> IDP + D-Tagatose 1,6-bisphosphate (R03239, EC 2.7.1.11). Catalysed by 6-phosphofructokinase 2: LV780_07215.
* D-Tagatose 6-phosphate <=> D-Fructose 6-phosphate (R11623, EC 5.1.3.40). Catalysed by D-tagatose 6-phosphate 4-epimerase: LV780_17820.
* D-Galactose => D-Galactono-1,4-lactone. D-Galactose + NAD+ <=> D-Galactono-1,4-lactone + NADH + H+ (R01094, EC 1.1.1.48). Catalysed by galactose dehydrogenase: LV780_00130.
* D-Galactose => D-Galactono-1,4-lactone. D-Galactose + NADP+ <=> D-Galactono-1,4-lactone + NADPH + H+ (R01097, EC 1.1.1.120, 1.1.1.48). Catalysed by galactose dehydrogenase: LV780_00130.
* alpha-D-Glucose <=> alpha-D-Glucose 6-phosphate. ATP + alpha-D-Glucose <=> ADP + alpha-D-Glucose 6-phosphate (R01786, EC 2.7.1.2). Catalysed by glucokinase: LV780_05365.
* Sucrose => D-Glucose + D-Fructose. Sucrose + H2O <=> D-Fructose + D-Glucose (R00801, EC 3.2.1.20). Catalysed by alpha-glucosidase: LV780_00140.
* D-Glucose 1-phosphate <=> UDP-glucose. UTP + D-Glucose 1-phosphate <=> Diphosphate + UDP-glucose (R00289, EC 2.7.7.9). Catalysed by UTP--glucose-1-phosphate uridylyltransferase: LV780_08680, galU (LV780_14285), LV780_20055.
* D-Glucose 1-phosphate <=> alpha-D-Glucose 6-phosphate (R00959, EC 5.4.2.2). Catalysed by phosphoglucomutase: LV780_05325.
